Photosynthesis > photophosphorylation > photosystem I > assembly and maintenance
Lupinus albus, MapMan bin assignment (PLAZA 5.0)

Identifier: 1.1.4.3
Parent bin: Photosynthesis > photophosphorylation > photosystem I
Child terms with annotated genes: Photosynthesis > photophosphorylation > photosystem I > assembly and maintenance > assembly factor (HCF101) (1); Photosynthesis > photophosphorylation > photosystem I > assembly and maintenance > assembly factor (PPD1) (1); Photosynthesis > photophosphorylation > photosystem I > assembly and maintenance > assembly factor (YCF4) (1); Photosynthesis > photophosphorylation > photosystem I > assembly and maintenance > assembly factor (PYG7) (2); Photosynthesis > photophosphorylation > photosystem I > assembly and maintenance > assembly factor (Y3IP1) (1); Photosynthesis > photophosphorylation > photosystem I > assembly and maintenance > assembly factor (PSA2) (1); Photosynthesis > photophosphorylation > photosystem I > assembly and maintenance > assembly factor (PSA3) (1)

Photosynthesis > photophosphorylation > photosystem I > assembly and maintenance > assembly factor (HCF101) (1):
Lalb_Chr24g0397641

Photosynthesis > photophosphorylation > photosystem I > assembly and maintenance > assembly factor (PPD1) (1):
- Lalb_Chr04g0260371

Photosynthesis > photophosphorylation > photosystem I > assembly and maintenance > assembly factor (YCF4) (1):
Lalb_Chr23g0274521

Photosynthesis > photophosphorylation > photosystem I > assembly and maintenance > assembly factor (PYG7) (2):
Lalb_Chr01g0010051, Lalb_Chr19g0129801

Photosynthesis > photophosphorylation > photosystem I > assembly and maintenance > assembly factor (Y3IP1) (1):
- Lalb_Chr21g0315091

Photosynthesis > photophosphorylation > photosystem I > assembly and maintenance > assembly factor (PSA2) (1):
Lalb_Chr02g0143771

Photosynthesis > photophosphorylation > photosystem I > assembly and maintenance > assembly factor (PSA3) (1):
Lalb_Chr21g0319431
